Threonine and Lysine Metabolism in Chitinophaga costaii A37T2
Subsystem of EMBL GEMs Chitinophaga costaii A37T2, a genome-scale metabolic model of Chitinophaga costaii A37T2. It holds 13 reactions and 16 genes.
The model file names no subsystems; reactions are grouped by the subsystem or pathway that their identifiers have in BiGG, VMH, KEGG or MetaCyc, so a group may be only a fragment of its pathway.

1. Aspartate kinase, EC 2.7.2.4
   L-Aspartate + ATP <-> 4-Phospho-L-aspartate + ADP  (cytosol)
   Genes: WP_089710428.1 or WP_089710674.1

2. Aspartate-semialdehyde dehydrogenase, EC 1.2.1.11
   L-Aspartate 4-semialdehyde + NADP+ + Phosphate <-> 4-Phospho-L-aspartate + H+ + NADPH  (cytosol)
   Genes: WP_089709474.1

3. L-allo-threonine dehydrogenase, EC 1.1.1.381
   L-Allo-threonine + NADP+ <-> L-2-Amino-3-oxobutanoate + H+ + NADPH  (cytosol)
   Genes: WP_089707870.1 or WP_089710301.1

4. Homoserine dehydrogenase (NADPH), EC 1.1.1.3
   L-Homoserine + NADP+ <-> L-Aspartate 4-semialdehyde + H+ + NADPH  (cytosol)
   Genes: WP_089708297.1 or WP_089710674.1

5. Dihydrodipicolinate synthase
   L-Aspartate 4-semialdehyde + Pyruvate -> 2,3-Dihydrodipicolinate + H+ + 2 H2O  (cytosol)
   Genes: WP_089707861.1 or WP_089710544.1

6. Dihydrodipicolinate reductase (NADPH), EC 1.3.1.26
   2,3-Dihydrodipicolinate + H+ + NADPH -> NADP+ + 2,3,4,5-Tetrahydrodipicolinate  (cytosol)
   Genes: WP_089708187.1

7. Tetrahydrodipicolinate succinylase, EC 2.3.1.117
   H2O + Succinyl-CoA + 2,3,4,5-Tetrahydrodipicolinate -> CoA + N-Succinyl-2-L-amino-6-oxoheptanedioate  (cytosol)
   Genes: WP_089713231.1 or WP_089714023.1

8. Succinyldiaminopimelate transaminase, EC 2.6.1.17
   2-Oxoglutarate + N-Succinyl-LL-2,6-diaminoheptanedioate <-> L-Glutamate + N-Succinyl-2-L-amino-6-oxoheptanedioate  (cytosol)
   Genes: WP_089708360.1 or WP_089712059.1

9. Homoserine kinase, EC 2.7.1.39
   ATP + L-Homoserine -> ADP + H+ + O-Phospho-L-homoserine  (cytosol)

10. Threonine synthase, EC 4.2.3.1
   H2O + O-Phospho-L-homoserine -> Phosphate + L-Threonine  (cytosol)
   Genes: WP_089710670.1

11. Succinyl-diaminopimelate desuccinylase, EC 3.5.1.18
   H2O + N-Succinyl-LL-2,6-diaminoheptanedioate -> LL-2,6-Diaminoheptanedioate + Succinate  (cytosol)

12. Diaminopimelate epimerase, EC 5.1.1.7
   LL-2,6-Diaminoheptanedioate <-> Meso-2,6-Diaminoheptanedioate  (cytosol)
   Genes: WP_089712587.1

13. Diaminopimelate decarboxylase, EC 4.1.1.20
   Meso-2,6-Diaminoheptanedioate + H+ -> CO2 + L-Lysine  (cytosol)
   Genes: WP_089713787.1

Genes: WP_089709474.1, WP_089710428.1, WP_089710674.1, WP_089707870.1, WP_089710301.1, WP_089713787.1, WP_089712587.1, WP_089708187.1, WP_089707861.1, WP_089710544.1, WP_089708297.1, WP_089708360.1, WP_089712059.1, WP_089713231.1, WP_089714023.1, WP_089710670.1